Organism: Oryctes borbonicus. Proteins placed by automatic annotation (unreviewed entries).

Member: triose-phosphate isomerase (EC 5.3.1.1). Genes: AMK59_3405 (A0A0T6B557)
  D-glyceraldehyde 3-phosphate = dihydroxyacetone phosphate [RHEA:18585]
Member: pyruvate carboxylase (EC 6.4.1.1). Genes: AMK59_2091 (A0A0T6BBM3)
  hydrogencarbonate + pyruvate + ATP = oxaloacetate + ADP + phosphate + H(+) [RHEA:20844]

Pathway: gluconeogenesis (carbohydrate biosynthesis) in Oryctes borbonicus.
